Pathway: Lipoic acid metabolism - Populus nigra (Lombardy poplar)
KEGG pathway pnz00785
Organism: Populus nigra (Lombardy poplar) (Eukaryotes > Plants > Eudicots > Willow family)
The steps and any description are KEGG's general ones. This genome's genes are matched to them by orthology.
Class: Metabolism > Metabolism of cofactors and vitamins

[Pyruvate oxidation, pyruvate => acetyl-CoA (module M00307, complete in this genome)]
(1) Pyruvate + Thiamin diphosphate => 2-(alpha-Hydroxyethyl)thiamine diphosphate. Pyruvate + Thiamin diphosphate <=> 2-(alpha-Hydroxyethyl)thiamine diphosphate + CO2 (R00014, EC 1.2.4.1). Catalysed by pyruvate dehydrogenase E1 component subunit alpha: 133691989, 133697178, 133705645; pyruvate dehydrogenase E1 component subunit beta: 133671226, 133686885, 133699619, 133702145.
(2) 2-(alpha-Hydroxyethyl)thiamine diphosphate + Enzyme N6-(lipoyl)lysine <=> [Dihydrolipoyllysine-residue acetyltransferase] S-acetyldihydrolipoyllysine + Thiamin diphosphate (R03270, EC 1.2.4.1). Catalysed by pyruvate dehydrogenase E1 component subunit alpha: 133691989, 133697178, 133705645; pyruvate dehydrogenase E1 component subunit beta: 133671226, 133686885, 133699619, 133702145.
(3) [Dihydrolipoyllysine-residue acetyltransferase] S-acetyldihydrolipoyllysine => Acetyl-CoA + Enzyme N6-(dihydrolipoyl)lysine. Acetyl-CoA + Enzyme N6-(dihydrolipoyl)lysine <=> CoA + [Dihydrolipoyllysine-residue acetyltransferase] S-acetyldihydrolipoyllysine (R02569, EC 2.3.1.12). Catalysed by pyruvate dehydrogenase E2 component (dihydrolipoyllysine-residue acetyltransferase): 133668382, 133669981, 133697470, 133701722, 133705573, 133705581.
  Alternative to steps 1-3: Pyruvate => Acetyl-CoA. Pyruvate + CoA + NAD+ <=> Acetyl-CoA + CO2 + NADH + H+ (R00209, EC 1.2.1.104). Catalysed by pyruvate dehydrogenase E1 component subunit alpha: 133691989, 133697178, 133705645; pyruvate dehydrogenase E1 component subunit beta: 133671226, 133686885, 133699619, 133702145; dihydrolipoyl dehydrogenase: 133695684, 133704519, 133705870; pyruvate dehydrogenase E2 component (dihydrolipoyllysine-residue acetyltransferase): 133668382, 133669981, 133697470, 133701722, 133705573, 133705581.
(4) Enzyme N6-(dihydrolipoyl)lysine <=> Enzyme N6-(lipoyl)lysine. Enzyme N6-(dihydrolipoyl)lysine + NAD+ <=> Enzyme N6-(lipoyl)lysine + NADH + H+ (R07618, EC 1.8.1.4). Catalysed by dihydrolipoyl dehydrogenase: 133695684, 133704519, 133705870.

[Lipoic acid biosynthesis, plants and bacteria, octanoyl-ACP => dihydrolipoyl-E2/H (module M00881, complete in this genome)]
(1) Octanoyl-[acp] => [Lipoyl-carrier protein E2]-N6-octanoyl-L-lysine. Octanoyl-[acp] + Lipoyl-carrier protein E2 <=> [Lipoyl-carrier protein E2]-N6-octanoyl-L-lysine + Acyl-carrier protein (R12427, EC 2.3.1.181). Catalysed by lipoyl(octanoyl) transferase: 133691330.
(2) [Lipoyl-carrier protein E2]-N6-octanoyl-L-lysine => Enzyme N6-(dihydrolipoyl)lysine. [Lipoyl-carrier protein E2]-N6-octanoyl-L-lysine + [Fe-S] cluster scaffold protein carrying a [4Fe-4S]2+ cluster + 2 S-Adenosyl-L-methionine + 2 Reduced [2Fe-2S] ferredoxin + 8 H+ <=> Enzyme N6-(dihydrolipoyl)lysine + [Fe-S] cluster scaffold protein + 2 Hydrogen sulfide + 4 Fe2+ + 2 L-Methionine + 2 5'-Deoxyadenosine + 2 Oxidized [2Fe-2S] ferredoxin (R12423, EC 2.8.1.8). Catalysed by lipoyl synthase: 133669179, 133673192, 133694725, 133706348.
(3) From the substrate of step 1: Octanoyl-[acp] => [Glycine cleavage system H]-N6-octanoyl-L-lysine. Octanoyl-[acp] + Glycine cleavage system H <=> [Glycine cleavage system H]-N6-octanoyl-L-lysine + Acyl-carrier protein (R12428, EC 2.3.1.181). Catalysed by lipoyl(octanoyl) transferase: 133691330; lipoyl(octanoyl) transferase 2: 133688266.
(4) [Glycine cleavage system H]-N6-octanoyl-L-lysine => Dihydrolipoylprotein. [Glycine cleavage system H]-N6-octanoyl-L-lysine + [Fe-S] cluster scaffold protein carrying a [4Fe-4S]2+ cluster + 2 S-Adenosyl-L-methionine + 2 Reduced [2Fe-2S] ferredoxin + 8 H+ <=> Dihydrolipoylprotein + [Fe-S] cluster scaffold protein + 2 Hydrogen sulfide + 4 Fe2+ + 2 L-Methionine + 2 5'-Deoxyadenosine + 2 Oxidized [2Fe-2S] ferredoxin (R12424, EC 2.8.1.8). Catalysed by lipoyl synthase: 133669179, 133673192, 133694725, 133706348.

[Glycine cleavage system (module M00621, complete in this genome)]
(1) Glycine + Lipoylprotein <=> [Protein]-S8-aminomethyldihydrolipoyllysine + CO2 (R03425, EC 1.4.4.2). Catalysed by glycine cleavage system P protein (glycine dehydrogenase): 133687792.
(2) [Protein]-S8-aminomethyldihydrolipoyllysine + Tetrahydrofolate <=> Dihydrolipoylprotein + 5,10-Methylenetetrahydrofolate + Ammonia (R04125, EC 2.1.2.10). Catalysed by glycine cleavage system T protein (aminomethyltransferase): 133699169, 133703398.
(3) Dihydrolipoylprotein <=> Lipoylprotein. Dihydrolipoylprotein + NAD+ <=> Lipoylprotein + NADH + H+ (R03815, EC 1.8.1.4). Catalysed by dihydrolipoyl dehydrogenase: 133695684, 133704519, 133705870.
(4) From the substrate of step 2: Glycine + Tetrahydrofolate => Ammonia + 5,10-Methylenetetrahydrofolate. Glycine + Tetrahydrofolate + NAD+ <=> 5,10-Methylenetetrahydrofolate + Ammonia + CO2 + NADH + H+ (R01221, EC 1.4.1.27). Catalysed by glycine cleavage system P protein (glycine dehydrogenase): 133687792; dihydrolipoyl dehydrogenase: 133695684, 133704519, 133705870; glycine cleavage system T protein (aminomethyltransferase): 133699169, 133703398; glycine cleavage system H protein: 133678027.

[Further reactions]
  Links Enzyme N6-(dihydrolipoyl)lysine + 2-Methylpropanoyl-CoA and [Dihydrolipoyllysine-residue (2-methylpropanoyl)transferase] S-(2-methylpropanoyl)dihydrolipoyllysine. 2-Methylpropanoyl-CoA + Enzyme N6-(dihydrolipoyl)lysine <=> CoA + [Dihydrolipoyllysine-residue (2-methylpropanoyl)transferase] S-(2-methylpropanoyl)dihydrolipoyllysine (R02662, EC 2.3.1.168). Catalysed by 2-oxoisovalerate dehydrogenase E2 component (dihydrolipoyl transacylase): 133681667, 133695616.
  Links Enzyme N6-(dihydrolipoyl)lysine + (S)-2-Methylbutanoyl-CoA and [Dihydrolipoyllysine-residue (2-methylpropanoyl)transferase] S-(2-methylbutanoyl)dihydrolipoyllysine. (S)-2-Methylbutanoyl-CoA + Enzyme N6-(dihydrolipoyl)lysine <=> CoA + [Dihydrolipoyllysine-residue (2-methylpropanoyl)transferase] S-(2-methylbutanoyl)dihydrolipoyllysine (R03174, EC 2.3.1.168). Catalysed by 2-oxoisovalerate dehydrogenase E2 component (dihydrolipoyl transacylase): 133681667, 133695616.
  Links Enzyme N6-(dihydrolipoyl)lysine + 3-Methylbutanoyl-CoA and [Dihydrolipoyllysine-residue (2-methylpropanoyl)transferase] S-(3-methylbutanoyl)dihydrolipoyllysine. 3-Methylbutanoyl-CoA + Enzyme N6-(dihydrolipoyl)lysine <=> CoA + [Dihydrolipoyllysine-residue (2-methylpropanoyl)transferase] S-(3-methylbutanoyl)dihydrolipoyllysine (R04097, EC 2.3.1.168). Catalysed by 2-oxoisovalerate dehydrogenase E2 component (dihydrolipoyl transacylase): 133681667, 133695616.
  2-Oxoglutarate + Thiamin diphosphate => 3-Carboxy-1-hydroxypropyl-ThPP. 2-Oxoglutarate + Thiamin diphosphate <=> 3-Carboxy-1-hydroxypropyl-ThPP + CO2 (R00621, EC 1.2.4.2). Catalysed by 2-oxoglutarate dehydrogenase E1 component: 133695621, 133704120.
  3-Carboxy-1-hydroxypropyl-ThPP + Enzyme N6-(lipoyl)lysine <=> [Dihydrolipoyllysine-residue succinyltransferase] S-succinyldihydrolipoyllysine + Thiamin diphosphate (R03316, EC 1.2.4.2). Catalysed by 2-oxoglutarate dehydrogenase E1 component: 133695621, 133704120.
  Links Thiamin diphosphate + 3-Methyl-2-oxobutanoic acid and 2-Methyl-1-hydroxypropyl-ThPP. 3-Methyl-2-oxobutanoic acid + Thiamin diphosphate <=> 2-Methyl-1-hydroxypropyl-ThPP + CO2 (R07599, EC 1.2.4.4). Catalysed by 2-oxoisovalerate dehydrogenase E1 component subunit alpha: 133691965, 133693831, 133694408; 2-oxoisovalerate dehydrogenase E1 component subunit beta: 133701720.
  Links 2-Methyl-1-hydroxypropyl-ThPP + Enzyme N6-(lipoyl)lysine and Thiamin diphosphate + [Dihydrolipoyllysine-residue (2-methylpropanoyl)transferase] S-(2-methylpropanoyl)dihydrolipoyllysine. 2-Methyl-1-hydroxypropyl-ThPP + Enzyme N6-(lipoyl)lysine <=> [Dihydrolipoyllysine-residue (2-methylpropanoyl)transferase] S-(2-methylpropanoyl)dihydrolipoyllysine + Thiamin diphosphate (R07600, EC 1.2.4.4). Catalysed by 2-oxoisovalerate dehydrogenase E1 component subunit alpha: 133691965, 133693831, 133694408; 2-oxoisovalerate dehydrogenase E1 component subunit beta: 133701720.
  Links Thiamin diphosphate + 4-Methyl-2-oxopentanoate and 3-Methyl-1-hydroxybutyl-ThPP. 4-Methyl-2-oxopentanoate + Thiamin diphosphate <=> 3-Methyl-1-hydroxybutyl-ThPP + CO2 (R07601, EC 1.2.4.4). Catalysed by 2-oxoisovalerate dehydrogenase E1 component subunit alpha: 133691965, 133693831, 133694408; 2-oxoisovalerate dehydrogenase E1 component subunit beta: 133701720.
  Links 3-Methyl-1-hydroxybutyl-ThPP + Enzyme N6-(lipoyl)lysine and Thiamin diphosphate + [Dihydrolipoyllysine-residue (2-methylpropanoyl)transferase] S-(3-methylbutanoyl)dihydrolipoyllysine. 3-Methyl-1-hydroxybutyl-ThPP + Enzyme N6-(lipoyl)lysine <=> [Dihydrolipoyllysine-residue (2-methylpropanoyl)transferase] S-(3-methylbutanoyl)dihydrolipoyllysine + Thiamin diphosphate (R07602, EC 1.2.4.4). Catalysed by 2-oxoisovalerate dehydrogenase E1 component subunit alpha: 133691965, 133693831, 133694408; 2-oxoisovalerate dehydrogenase E1 component subunit beta: 133701720.
  Links Thiamin diphosphate + (S)-3-Methyl-2-oxopentanoic acid and 2-Methyl-1-hydroxybutyl-ThPP. (S)-3-Methyl-2-oxopentanoic acid + Thiamin diphosphate <=> 2-Methyl-1-hydroxybutyl-ThPP + CO2 (R07603, EC 1.2.4.4). Catalysed by 2-oxoisovalerate dehydrogenase E1 component subunit alpha: 133691965, 133693831, 133694408; 2-oxoisovalerate dehydrogenase E1 component subunit beta: 133701720.
  Links 2-Methyl-1-hydroxybutyl-ThPP + Enzyme N6-(lipoyl)lysine and Thiamin diphosphate + [Dihydrolipoyllysine-residue (2-methylpropanoyl)transferase] S-(2-methylbutanoyl)dihydrolipoyllysine. 2-Methyl-1-hydroxybutyl-ThPP + Enzyme N6-(lipoyl)lysine <=> [Dihydrolipoyllysine-residue (2-methylpropanoyl)transferase] S-(2-methylbutanoyl)dihydrolipoyllysine + Thiamin diphosphate (R07604, EC 1.2.4.4). Catalysed by 2-oxoisovalerate dehydrogenase E1 component subunit alpha: 133691965, 133693831, 133694408; 2-oxoisovalerate dehydrogenase E1 component subunit beta: 133701720.
  [Dihydrolipoyllysine-residue succinyltransferase] S-glutaryldihydrolipoyllysine => Enzyme N6-(dihydrolipoyl)lysine + Glutaryl-CoA. Glutaryl-CoA + Enzyme N6-(dihydrolipoyl)lysine <=> CoA + [Dihydrolipoyllysine-residue succinyltransferase] S-glutaryldihydrolipoyllysine (R02571, EC 2.3.1.61). Catalysed by 2-oxoglutarate dehydrogenase E2 component (dihydrolipoamide succinyltransferase): 133673525, 133681360, 133703650.
  [Dihydrolipoyllysine-residue succinyltransferase] S-succinyldihydrolipoyllysine => Succinyl-CoA + Enzyme N6-(dihydrolipoyl)lysine. Succinyl-CoA + Enzyme N6-(dihydrolipoyl)lysine <=> CoA + [Dihydrolipoyllysine-residue succinyltransferase] S-succinyldihydrolipoyllysine (R02570, EC 2.3.1.61). Catalysed by 2-oxoglutarate dehydrogenase E2 component (dihydrolipoamide succinyltransferase): 133673525, 133681360, 133703650.

[Modules complete in this genome]
  Glycine cleavage system (M00621)
  Pyruvate oxidation, pyruvate => acetyl-CoA (M00307)
  Lipoic acid biosynthesis, plants and bacteria, octanoyl-ACP => dihydrolipoyl-E2/H (M00881)
  Lipoic acid biosynthesis, eukaryotes, octanoyl-ACP => dihydrolipoyl-H (M00882)
